putrescine biosynthesis II

Organism: Lactuca sativa
Source: LettuceCyc enzyme list, placed on PMN pathways by enzyme name (computationally predicted pathway/genome database)

Reaction steps:
1. L-arginine + H+ => agmatine + CO2 (EC 4.1.1.19; ARGDECARBOX-RXN; location: periplasm (sensu Gram-negative Bacteria), cytosol)
   enzyme: arginine decarboxylase, biosynthetic, encoded by LSAT_1_V5_GN_4_67421, LSAT_1_V5_GN_1_19901, LSAT_1_V5_GN_7_57600, LSAT_1_V5_GN_3_136581, LSAT_1_V5_GN_3_44201
2. H2O + agmatine => ammonium + N-carbamoylputrescine (EC 3.5.3.12; AGMATINE-DEIMINASE-RXN)
   enzyme: agmatine deaminase, encoded by LSAT_1_V5_GN_5_119361, LSAT_1_V5_GN_3_89601, LSAT_1_V5_GN_4_112840
3. 2 H+ + N-carbamoylputrescine + H2O => putrescine + CO2 + ammonium (EC 3.5.1.53; N-CARBAMOYLPUTRESCINE-AMIDASE-RXN)
   enzyme: N-carbamoylputrescine amidohydrolase, encoded by LSAT_1_V5_GN_5_169081, LSAT_1_V5_GN_1_59241

Genes (10): LSAT_1_V5_GN_4_67421, LSAT_1_V5_GN_1_19901, LSAT_1_V5_GN_7_57600, LSAT_1_V5_GN_3_136581, LSAT_1_V5_GN_3_44201, LSAT_1_V5_GN_5_119361, LSAT_1_V5_GN_3_89601, LSAT_1_V5_GN_4_112840, LSAT_1_V5_GN_5_169081, LSAT_1_V5_GN_1_59241

Identifier: PWY-43
Pathway class: Putrescine Biosynthesis
Part of: superpathway of polyamine biosynthesis II
Linked pathways: putrescine -> spermidine biosynthesis I
Evidence in the reference record: computational

Summary (from the reference record of this pathway):
General Information: The polyamines (the most common of which are putrescine, spermidine and spermine) are a group of positively charged organic polycations that are involved in many biological processes, including binding to nucleic acids, stabilizing membranes, and stimulating several enzymes. In plants, polyamines have been involved in senescence and morphogenesis [PMID 11537482]. Their specific molecular functions in vivo are however not yet fully understood. putrescine and spermidine are found in all life forms, and spermine is found mostly in eukaryotes. putrescine is formed from L-arginine by arginine decarboxylase (ADC) (this pathway or, putatively, via putrescine biosynthesis I). [Note: putrescine can also be formed directly from L-ornithine by ornithine decarboxylase (ODC; EC 4.1.1.7). However, it has been shown in the literature that Arabidopsis thaliana most likely lacks enzymes catalyzing reaction EC 4.1.1.17 [PMID 11576438] (but is present in other plant species).] There are two flavors of the ADC pathway. In both cases L-arginine is first converted to agmatine by a biosynthetic arginine decarboxylase. However, in enterobacteria and mycobacteria agmatine is converted directly to putrescine by the enzyme agmatinase (this pathway), while in higher plants, Pseudomonas spp., Aeromonas spp., and lactic bacteria, agmatine is first hydrolyzed by agmatine deiminase into N-carbamoylputrescine and ammonia, and putrescine is formed by removal of the ureido group from N-carbamoylputrescine by the enzyme N-carbamoylputrescine amidohydrolase (this pathway).
